Protein biosynthesis > ribosome biogenesis > large ribosomal subunit (LSU) > LSU proteome > component uL24
Solanum lycopersicum, MapMan bin assignment (MapMan store resource 539)

Identifier: 17.1.2.1.27
Parent bin: Protein biosynthesis > ribosome biogenesis > large ribosomal subunit (LSU) > LSU proteome

Genes assigned to this bin (3):
- LOC101246988 (large ribosomal subunit protein uL24z)
- LOC101261182 (large ribosomal subunit protein uL24z)
- LOC101267290 (large ribosomal subunit protein uL24z)
